A KEGG organism pathway
Organism: Tenacibaculum maritimum (Prokaryotes > Bacteria > Bacteroidota > Tenacibaculum)
Genes are placed on KEGG's reference pathway by orthology. The organism may not use every step.

Reactions
* 2-Hydroxymuconate semialdehyde => 2-Hydroxymuconate. 2-Hydroxymuconate semialdehyde + NAD+ + H2O <=> 2-Hydroxymuconate + NADH + H+ (R02762, EC 1.2.1.85). Catalysed by aminomuconate-semialdehyde/2-hydroxymuconate-6-semialdehyde dehydrogenase: dmpC (MARIT_1046).
* 3-Oxoadipyl-CoA => Succinyl-CoA + Acetyl-CoA. Succinyl-CoA + Acetyl-CoA <=> CoA + 3-Oxoadipyl-CoA (R00829, EC 2.3.1.16). Catalysed by acetyl-CoA acyltransferase: MARIT_0940.
* 3-Hydroxypimeloyl-CoA => 3-Oxopimeloyl-CoA. 3-Hydroxypimeloyl-CoA + NAD+ <=> 3-Oxopimeloyl-CoA + NADH + H+ (R05305, EC 1.1.1.35). Catalysed by 3-hydroxyacyl-CoA dehydrogenase: MARIT_0941.
* 3-Oxopimeloyl-CoA => Glutaryl-CoA. 3-Oxopimeloyl-CoA + CoA <=> Glutaryl-CoA + Acetyl-CoA (R05586, EC 2.3.1.16). Catalysed by acetyl-CoA acyltransferase: MARIT_0940.
* Glutaryl-CoA => Crotonoyl-CoA. Glutaryl-CoA + Electron-transferring flavoprotein <=> Crotonoyl-CoA + Reduced electron-transferring flavoprotein + CO2 (R02488, EC 1.3.8.6). Catalysed by glutaryl-CoA dehydrogenase: MARIT_3145.
* (S)-3-Hydroxybutanoyl-CoA => Acetoacetyl-CoA. (S)-3-Hydroxybutanoyl-CoA + NADP+ <=> Acetoacetyl-CoA + NADPH + H+ (R01976, EC 1.1.1.157). Catalysed by 3-hydroxybutyryl-CoA dehydrogenase: hbd (MARIT_1725), MARIT_0437.
* Acetoacetyl-CoA => Acetyl-CoA. 2 Acetyl-CoA <=> CoA + Acetoacetyl-CoA (R00238, EC 2.3.1.16, 2.3.1.9). Catalysed by acetyl-CoA C-acetyltransferase: phbA (MARIT_2188), MARIT_0504; acetyl-CoA acyltransferase: MARIT_0940.

This pathway is Benzoate degradation - Tenacibaculum maritimum.
KEGG pathway tmar00362
Class: Metabolism > Xenobiotics biodegradation and metabolism
